Pathway: Carbon fixation pathways in prokaryotes - Candidatus Planktophila dulcis
KEGG pathway plak00720
Organism: Candidatus Planktophila dulcis (Prokaryotes > Bacteria > Actinomycetota > Planktophila)
Projected from a reference pathway through KEGG orthologs, so not all of it need apply to this organism.
Class: Metabolism > Energy metabolism

[Reductive citrate cycle (Arnon-Buchanan cycle) (module M00173, partly present)]
1. Acetyl-CoA => Pyruvate. Reaction R01196 or R10866. No gene is listed for this step.
2. Pyruvate => Phosphoenolpyruvate. Reaction R00199 or R00206. No gene is listed for this step.
3. Phosphoenolpyruvate => Oxaloacetate. Orthophosphate + Oxaloacetate <=> H2O + Phosphoenolpyruvate + CO2 (R00345, EC 4.1.1.31). Catalysed by phosphoenolpyruvate carboxylase: A1s21155_00665.
4. Oxaloacetate => (S)-Malate. (S)-Malate + NAD+ <=> Oxaloacetate + NADH + H+ (R00342, EC 1.1.1.37). Catalysed by malate dehydrogenase: A1s21155_05340.
5. (S)-Malate <=> Fumarate. (S)-Malate <=> Fumarate + H2O (R01082, EC 4.2.1.2). Catalysed by fumarate hydratase, class I: A1s21155_00770.
6. Fumarate <=> Succinate. Quinone + Succinate <=> Hydroquinone + Fumarate (R02164, EC 1.3.5.1). Catalysed by succinate dehydrogenase flavoprotein subunit: A1s21155_06725; succinate dehydrogenase iron-sulfur subunit: A1s21155_06720.
7. Succinate => Succinyl-CoA. ATP + Succinate + CoA <=> ADP + Orthophosphate + Succinyl-CoA (R00405, EC 6.2.1.5). Catalysed by succinyl-CoA synthetase alpha subunit: A1s21155_05370; succinyl-CoA synthetase beta subunit: A1s21155_05375.
8. Succinyl-CoA => 2-Oxoglutarate. Reaction R01197. No gene is listed for this step.
9. 2-Oxoglutarate => Isocitrate. Isocitrate + NADP+ <=> 2-Oxoglutarate + CO2 + NADPH + H+ (R00267, EC 1.1.1.42). Catalysed by isocitrate dehydrogenase: A1s21155_05335.
10. Isocitrate => cis-Aconitate. Isocitrate <=> cis-Aconitate + H2O (R01900, EC 4.2.1.3). Catalysed by aconitate hydratase A / 2-methylisocitrate dehydratase: A1s21155_04185.
11. cis-Aconitate => Citrate. Citrate <=> cis-Aconitate + H2O (R01325, EC 4.2.1.3). Catalysed by aconitate hydratase A / 2-methylisocitrate dehydratase: A1s21155_04185.
12. Citrate => (3S)-Citryl-CoA. Reaction R01322. No gene is listed for this step.
13. (3S)-Citryl-CoA => Oxaloacetate + Acetyl-CoA. Reaction R00354. No gene is listed for this step.

[Further reactions]
* 10-Formyltetrahydrofolate => 5,10-Methenyltetrahydrofolate. 5,10-Methenyltetrahydrofolate + H2O <=> 10-Formyltetrahydrofolate + H+ (R01655, EC 3.5.4.9). Catalysed by methylenetetrahydrofolate dehydrogenase (NADP+) / methenyltetrahydrofolate cyclohydrolase: A1s21155_05350.
* 5,10-Methenyltetrahydrofolate => 5,10-Methylenetetrahydrofolate. 5,10-Methylenetetrahydrofolate + NADP+ <=> 5,10-Methenyltetrahydrofolate + NADPH (R01220, EC 1.5.1.5). Catalysed by methylenetetrahydrofolate dehydrogenase (NADP+) / methenyltetrahydrofolate cyclohydrolase: A1s21155_05350.
* 5,10-Methylenetetrahydrofolate => 5-Methyltetrahydrofolate. 5-Methyltetrahydrofolate + NAD+ <=> 5,10-Methylenetetrahydrofolate + NADH + H+ (R07168, EC 1.5.1.54). Catalysed by methylenetetrahydrofolate reductase (NADH): A1s21155_02665.
* Acetate => Acetyl-CoA. ATP + Acetate + CoA <=> AMP + Diphosphate + Acetyl-CoA (R00235, EC 6.2.1.1). Catalysed by acetyl-CoA synthetase: A1s21155_06425.
